Phospholipid metabolism in Larkinella terrae

Class: Lipid metabolism. Proteins placed by automatic annotation (unreviewed entries).

Member: acyl phosphate:glycerol-3-phosphate acyltransferase (EC 2.3.1.275). Genes: plsY (GJJ30_18595, A0A7K0ENB7)
  an acyl phosphate + sn-glycerol 3-phosphate = a 1-acyl-sn-glycero-3-phosphate + phosphate [RHEA:34075]
Member: phosphate acyltransferase (EC 2.3.1.274). Genes: plsX (GJJ30_07570, A0A7K0EI51)
  a fatty acyl-[ACP] + phosphate = an acyl phosphate + holo-[ACP] [RHEA:42292]
